Monoterpenoid biosynthesis - Solanum lycopersicum (tomato)
KEGG pathway sly00902
Organism: Solanum lycopersicum (tomato) (Eukaryotes > Plants > Eudicots > Nightshade family)
Derived from the reference map by orthology, which does not show that the pathway is active here.
Class: Metabolism > Metabolism of terpenoids and polyketides

Monoterpenoids (C10 terpenoids) are a group of terpenoids consisting of two isoprene units. They are derived from geranyl diphosphate (GPP). Most monoterpenoids are volatile oils with highly distinctive aromas and flavors, such as essential oils, turpentine, and oleoresins of coniferous plants. This map shows some examples. The monoterpene ketone l-menthone is specifically converted to l-menthol and d-neomenthol in mature peppermint leaves. The iridoids constitute a family of highly oxygenated monoterpenes, mixtures of which are present in many medicinal plants, such as valerian. They are derived from geraniol or nerol via oxidation of a terminal methyl group. The cyclopentane ring of loganin can itself be cleaved in a further P450-dependent step, leading to secologanin, which provides the carbon skeleton for many powerfully bioactive secondary metabolites of indole alkaloids.

[Reactions]
Geranyl diphosphate => Myrcene. Geranyl diphosphate <=> Myrcene + Diphosphate (R02009, EC 4.2.3.15). Catalysed by (-)-camphene/tricyclene/(4S)-limonene/myrcene synthase: TPS3 (101245212), 101249864.
(6E)-8-Hydroxygeraniol => (6E)-8-Oxogeranial. (6E)-8-Hydroxygeraniol + 2 NADP+ <=> (6E)-8-Oxogeranial + 2 NADPH + 2 H+ (R08499, EC 1.1.1.324). Catalysed by 8-hydroxygeraniol dehydrogenase: 543602, 101253340, 101265396, 104644298, 101259903.
Geranyl diphosphate => (S)-Limonene. Geranyl diphosphate <=> (S)-Limonene + Diphosphate (R02013, EC 4.2.3.16). Catalysed by (-)-camphene/tricyclene/(4S)-limonene/myrcene synthase: TPS3, 101249864.
(-)-Menthone => (+)-Neomenthol. (+)-Neomenthol + NADP+ <=> (-)-Menthone + NADPH + H+ (R02548, EC 1.1.1.208). Catalysed by (+)-neomenthol dehydrogenase: 101261456, 101263847, 101251042, 101268235, 101260280, 101258035, 108281193, 104649154, 109118691.
Geranyl diphosphate => (-)-Camphene. Geranyl diphosphate <=> (-)-Camphene + Diphosphate (R09972, EC 4.2.3.117). Catalysed by (-)-camphene/tricyclene/(4S)-limonene/myrcene synthase: TPS3, 101249864.
